Acetyl-CoA biosynthesis in Peribacillus muralis

Class: Metabolic intermediate biosynthesis. Proteins placed by automatic annotation (unreviewed entries).

Sub-pathway: acetyl-CoA from acetate
Step 1 of 2: acetate kinase (EC 2.7.2.1). Genes: ackA (ABE28_017110, A0A1B3XS94)
  acetate + ATP = acetyl phosphate + ADP [RHEA:11352]
